GPR15LG
Organism: Pan troglodytes

Receptors in cell-cell communication lists:
CXCR4 (C-X-C chemokine receptor type 4): listed by ConnectomeDB2025; inferred from the human pair; PMID 40394646
GPR15 (G protein-coupled receptor 15): listed by ConnectomeDB2025; inferred from the human pair; PMID 38918398, 40394646
GPR182: listed by ConnectomeDB2025; inferred from the human pair
SUSD2: listed by ConnectomeDB2025; inferred from the human pair; PMID 25351403